A KEGG organism pathway
Organism: Lodderomyces elongisporus (Eukaryotes > Fungi > Ascomycetes > Pichiomycetes)
The steps and any description are KEGG's general ones. This genome's genes are matched to them by orthology.

Reactions:
  Formamide => Ammonia. Formamide + H2O <=> Formate + Ammonia (R00524, EC 3.5.1.49). Catalysed by formamidase: PVL30_003579.
  L-Asparagine => L-Aspartate. L-Asparagine + H2O <=> L-Aspartate + Ammonia (R00485, EC 3.5.1.1). Catalysed by L-asparaginase: PVL30_002367.
  3-Cyano-L-alanine => gamma-Glutamyl-beta-cyanoalanine. 3-Cyano-L-alanine + L-Glutamate <=> gamma-Glutamyl-beta-cyanoalanine + H2O (R03970, EC 2.3.2.2). Catalysed by gamma-glutamyltranspeptidase / glutathione hydrolase: PVL30_004216.
  3-Aminopropiononitrile => gamma-Glutamyl-beta-aminopropiononitrile. 3-Aminopropiononitrile + L-Glutamate <=> gamma-Glutamyl-beta-aminopropiononitrile + H2O (R03971, EC 2.3.2.2). Catalysed by gamma-glutamyltranspeptidase / glutathione hydrolase: PVL30_004216.
  Glycine <=> L-Serine. 5,10-Methylenetetrahydrofolate + Glycine + H2O <=> Tetrahydrofolate + L-Serine (R00945, EC 2.1.2.1). Catalysed by glycine hydroxymethyltransferase: SHM1 (PVL30_005292), SHM2 (PVL30_005670).

The pathway described above: Cyanoamino acid metabolism - Lodderomyces elongisporus
KEGG pathway lel00460
Class: Metabolism > Metabolism of other amino acids
